Pinene, camphor and geraniol degradation - Rhodococcus ruber
KEGG pathway rrz00907
Organism: Rhodococcus ruber (Prokaryotes > Bacteria > Actinomycetota > Rhodococcus)
Derived from the reference map by orthology, which does not show that the pathway is active here.
Class: Metabolism > Metabolism of terpenoids and polyketides

## Reactions
- 3-Hydroxy-3-(4-methylpent-3-en-1-yl)glutaryl-CoA => 7-Methyl-3-oxo-6-octenoyl-CoA. 3-Hydroxy-3-(4-methylpent-3-en-1-yl)glutaryl-CoA <=> 7-Methyl-3-oxo-6-octenoyl-CoA + Acetate (R08090, EC 4.1.3.4). Catalysed by hydroxymethylglutaryl-CoA lyase: CS378_10765, CS378_23825.
- 7-Methyl-3-oxo-6-octenoyl-CoA => 5-Methylhex-4-enoyl-CoA. 7-Methyl-3-oxo-6-octenoyl-CoA + CoA <=> 5-Methylhex-4-enoyl-CoA + Acetyl-CoA (R08091, EC 2.3.1.16). Catalysed by acetyl-CoA acyltransferase: CS378_02075, CS378_10775, CS378_11410, CS378_11420, CS378_11735, CS378_14415, CS378_14790, CS378_16615, CS378_17275, CS378_19690, CS378_19760, CS378_24950.
- (2E)-5-Methylhexa-2,4-dienoyl-CoA => 3-Hydroxy-5-methylhex-4-enoyl-CoA. (2E)-5-Methylhexa-2,4-dienoyl-CoA + H2O <=> 3-Hydroxy-5-methylhex-4-enoyl-CoA (R08093, EC 4.2.1.17). Catalysed by enoyl-CoA hydratase: CS378_06125, CS378_25015; 3-hydroxyacyl-CoA dehydrogenase / enoyl-CoA hydratase / 3-hydroxybutyryl-CoA epimerase: CS378_18335.
- 3-Hydroxy-5-methylhex-4-enoyl-CoA => 5-Methyl-3-oxo-4-hexenoyl-CoA. 3-Hydroxy-5-methylhex-4-enoyl-CoA + NAD+ <=> 5-Methyl-3-oxo-4-hexenoyl-CoA + NADH + H+ (R08094, EC 1.1.1.35). Catalysed by 3-hydroxyacyl-CoA dehydrogenase / enoyl-CoA hydratase / 3-hydroxybutyryl-CoA epimerase: CS378_18335.
- 5-Methyl-3-oxo-4-hexenoyl-CoA => 3-Methylcrotonyl-CoA. 5-Methyl-3-oxo-4-hexenoyl-CoA + CoA <=> 3-Methylcrotonyl-CoA + Acetyl-CoA (R08095, EC 2.3.1.16). Catalysed by acetyl-CoA acyltransferase: CS378_02075, CS378_10775, CS378_11410, CS378_11420, CS378_11735, CS378_14415, CS378_14790, CS378_16615, CS378_17275, CS378_19690, CS378_19760, CS378_24950.
- cis-2-Methyl-5-isopropylhexa-2,5-dienoyl-CoA => 3-Hydroxy-2,6-dimethyl-5-methylene-heptanoyl-CoA. cis-2-Methyl-5-isopropylhexa-2,5-dienoyl-CoA + H2O <=> 3-Hydroxy-2,6-dimethyl-5-methylene-heptanoyl-CoA (R06411, EC 4.2.1.17). Catalysed by enoyl-CoA hydratase: CS378_06125, CS378_25015; 3-hydroxyacyl-CoA dehydrogenase / enoyl-CoA hydratase / 3-hydroxybutyryl-CoA epimerase: CS378_18335.
- trans-2-Methyl-5-isopropylhexa-2,5-dienoyl-CoA => 3-Hydroxy-2,6-dimethyl-5-methylene-heptanoyl-CoA. trans-2-Methyl-5-isopropylhexa-2,5-dienoyl-CoA + H2O <=> 3-Hydroxy-2,6-dimethyl-5-methylene-heptanoyl-CoA (R06412, EC 4.2.1.17). Catalysed by enoyl-CoA hydratase: CS378_06125, CS378_25015; 3-hydroxyacyl-CoA dehydrogenase / enoyl-CoA hydratase / 3-hydroxybutyryl-CoA epimerase: CS378_18335.
- Citronellyl-CoA => Geranoyl-CoA. Citronellyl-CoA + Acceptor <=> Geranoyl-CoA + Reduced acceptor (R08089, EC 1.3.99.-). Catalysed by citronellyl-CoA dehydrogenase: CS378_11570, CS378_11775.
- Bornane-2,6-dione => [(1S)-4-Hydroxy-2,2,3-trimethylcyclopent-3-enyl]acetate. Bornane-2,6-dione + H2O <=> [(1S)-4-Hydroxy-2,2,3-trimethylcyclopent-3-enyl]acetate (R10051, EC 3.7.1.18). Catalysed by 6-oxocamphor hydrolase: CS378_16890.
